Organism: Novosphingobium guangzhouense. Proteins placed by automatic annotation (unreviewed entries).

Sub-pathway: pyridoxine 5'-phosphate from D-erythrose 4-phosphate
Step 4 of 5: 4-hydroxythreonine-4-phosphate dehydrogenase (EC 1.1.1.262). Genes: pdxA (A8V01_04670, A0A2K2G257)
  4-(phosphooxy)-L-threonine + NAD(+) = 3-amino-2-oxopropyl phosphate + CO2 + NADH [RHEA:32275]
Step 5 of 5: pyridoxine 5'-phosphate synthase (EC 2.6.99.2). Genes: pdxJ (A8V01_18900, A0A2K2G0U6)
  3-amino-2-oxopropyl phosphate + 1-deoxy-D-xylulose 5-phosphate = pyridoxine 5'-phosphate + phosphate + 2 H2O + H(+) [RHEA:15265]

Pathway: pyridoxine 5'-phosphate biosynthesis (cofactor biosynthesis) in Novosphingobium guangzhouense.
